Organism: Arabidopsis thaliana
Source: MapMan bin assignment (PLAZA 5.0)

Metal cation transporter (1):
- VIT1 (vacuolar iron transporter 1)

Metal cation transporter (4):
- AT4G27850 (Glycine-rich protein family)
- AT4G27870 (Vacuolar iron transporter (VIT) family protein)
- MEB1 (vacuolar iron transporter (VIT) family protein)
- MEB2 (Vacuolar iron transporter (VIT) family protein)

Iron cation transporter (5):
- AT1G21140 (Vacuolar iron transporter (VIT) family protein)
- AT1G76800 (Vacuolar iron transporter (VIT) family protein)
- AT3G25190 (Vacuolar iron transporter (VIT) family protein)
- AT3G43630 (Vacuolar iron transporter (VIT) family protein)
- AT3G43660 (Vacuolar iron transporter (VIT) family protein)

MapMan bin: Solute transport > carrier-mediated transport > VIT family
Identifier: 24.2.12
Parent bin: Solute transport > carrier-mediated transport
Child terms with annotated genes: Solute transport > carrier-mediated transport > VIT family > metal cation transporter (VIT) (1); Solute transport > carrier-mediated transport > VIT family > metal cation transporter (MEB) (4); Solute transport > carrier-mediated transport > VIT family > iron cation transporter (VTL) (5)
